(R)-pantothenate biosynthesis in Vibrio quintilis

Class: Cofactor biosynthesis. Proteins placed by automatic annotation (unreviewed entries).

Sub-pathway: (R)-pantoate from 3-methyl-2-oxobutanoate
Step 1 of 2: 3-methyl-2-oxobutanoate hydroxymethyltransferase (EC 2.1.2.11). Genes: panB (VQ7734_01040, A0A1M7YRR2)
  (6R)-5,10-methylene-5,6,7,8-tetrahydrofolate + 3-methyl-2-oxobutanoate + H2O = 2-dehydropantoate + (6S)-5,6,7,8-tetrahydrofolate [RHEA:11824]
Step 2 of 2: 2-dehydropantoate 2-reductase (EC 1.1.1.169). Genes: panE (VQ7734_04234, A0A1M7Z0V4)
  (R)-pantoate + NADP(+) = 2-dehydropantoate + NADPH + H(+) [RHEA:16233]

Sub-pathway: (R)-pantothenate from (R)-pantoate and beta-alanine
Step 1 of 1: pantoate--beta-alanine ligase (AMP-forming) (EC 6.3.2.1). Genes: panC (VQ7734_01041, A0A1M7YRS3)
  (R)-pantoate + beta-alanine + ATP = (R)-pantothenate + AMP + diphosphate + H(+) [RHEA:10912]
